RNA Polymerase II Pre-transcription Events

Organism: Xenopus tropicalis
Source: Reactome R-XTR-674695

Inferred computationally, by protein orthology, from the curated human pathway; names of forms and residue numbers follow that pathway's proteins.

Evidence (PubMed): 14969722

Parent pathway: RNA Polymerase II Transcription

Steps, following the curated links (steps without a link are placed after those that make their inputs):

1. 7-14 nt. Backtracking of Pol II complex on the template leading to elongation arrest
Reaction: Processive elongation complex -> Processive elongation complex
Compartment: nucleoplasm
Where:
  Processive elongation complex = complex of IWS1, Elongin Complex, MLLT3, TCEA1, NELF complex, SUPT6H, RNA Polymerase II holoenzyme complex (hyperphosphorylated):TFIIF complex, CTDP1, MLLT1, P-TEFb complex, AFF4, EAF1, FACT complex, DSIF complex, EAF2, NTP(4-), ELL, PAF1C, Elongating transcript in processive Pol II mediated elongation
  Elongin Complex = complex of eloa, Elongin B:C complex
  Elongin B:C complex = complex of elob, eloc
  NELF complex = complex of NELFE, NELFA, NELFB, NELFCD
  RNA Polymerase II holoenzyme complex (hyperphosphorylated):TFIIF complex = complex of TFIIF, RNA Polymerase II holoenzyme complex (hyperphosphorylated)
  TFIIF = complex of GTF2F2, GTF2F1
  RNA Polymerase II holoenzyme complex (hyperphosphorylated) = complex of POLR2J, Ghost homologue of POLR2L, POLR2I, Ghost homologue of p-S2,S5(CTD)-POLR2A, POLR2B, Ghost homologue of POLR2G, POLR2F, POLR2H, POLR2D, POLR2C, POLR2K, POLR2E
  P-TEFb complex = complex of CCNT1,CCNT2,CCNK, CDK9
  CCNT1,CCNT2,CCNK = any of CCNK, CCNT2
  FACT complex = complex of SSRP1, supt16h
  DSIF complex = complex of SUPT4H1, p-SUPT5H
  p-SUPT5H: with phosphorylated residue
  NTP(4-) = nucleoside 5'-triphoshate(4-)
  PAF1C = complex of CDC73, LEO1, PAF1, Ghost homologue of RTF1, CTR9, skic8
Evidence (PubMed): 12676794
Follows, from another pathway: Addition of nucleotides leads to transcript elongation (in RNA Polymerase II Transcription Elongation)
Next: step 6, step 2

2. TFIIS-mediated recovery of elongation from arrest
Reaction: Processive elongation complex -> Processive elongation complex
Compartment: nucleoplasm
Evidence (PubMed): 12676794
Leads on, in another pathway, to: Pol II elongation complex moves on the template as transcript elongates (in RNA Polymerase II Transcription Elongation)

3. 2-4 nt.backtracking of Pol II complex on the template leading to elongation pausing
Reaction: Processive elongation complex -> Paused processive elongation complex
Compartment: nucleoplasm
Where:
  Paused processive elongation complex = complex of IWS1, Elongin Complex, MLLT3, TCEA1, NELF complex, SUPT6H, RNA Polymerase II holoenzyme complex (hyperphosphorylated):TFIIF complex, CTDP1, MLLT1, P-TEFb complex, AFF4, EAF1, FACT complex, DSIF complex, EAF2, ELL, PAF1C, Elongating transcript in processive Pol II mediated elongation
Evidence (PubMed): 12676794
Follows, from another pathway: Addition of nucleotides leads to transcript elongation (in RNA Polymerase II Transcription Elongation)
Next: step 4

4. Resumption of elongation after recovery from pausing
Reaction: Paused processive elongation complex -> Processive elongation complex
Compartment: nucleoplasm
Evidence (PubMed): 12676794
Leads on, in another pathway, to: Pol II elongation complex moves on the template as transcript elongates (in RNA Polymerase II Transcription Elongation)

5. Elongating transcript encounters a lesion in the template
Reaction: Processive elongation complex -> IWS1 + Elongin Complex + MLLT3 + TCEA1 + NELF complex + damaged DNA substrate:nascent mRNA hybrid + SUPT6H + CTDP1 + RNA Polymerase II holoenzyme complex (hyperphosphorylated) + MLLT1 + P-TEFb complex + AFF4 + EAF1 + FACT complex + DSIF complex + EAF2 + NTP(4-) + TFIIF + ELL + PAF1C
Compartment: nucleoplasm
Evidence (PubMed): 11859374, 15489290
Follows, from another pathway: Addition of nucleotides leads to transcript elongation (in RNA Polymerase II Transcription Elongation)

6. Abortive termination of elongation after arrest
Reaction: Processive elongation complex -> Aborted elongation complex after arrest
Compartment: nucleoplasm
Where:
  Aborted elongation complex after arrest = complex of IWS1, Elongin Complex, MLLT3, TCEA1, NELF complex, SUPT6H, CTDP1, RNA Polymerase II holoenzyme complex (hyperphosphorylated), MLLT1, P-TEFb complex, AFF4, EAF1, FACT complex, DSIF complex, EAF2, TFIIF, ELL, PAF1C, Elongating transcript in processive Pol II mediated elongation
Evidence (PubMed): 12676794

7. Formation of Elongin BC complex
Reaction: elob + eloc -> Elongin B:C complex
Compartment: nucleoplasm
Evidence (PubMed): 7660129, 7660130, 7660122
Next: step 8

8. Formation of Elongin complex
Reaction: eloa + Elongin B:C complex -> Elongin Complex
Compartment: nucleoplasm
Evidence (PubMed): 7660129, 7660130, 7660122
Leads on, in another pathway, to: Recruitment of elongation factors to form elongation complex (in Formation of RNA Pol II elongation complex)

9. Abortive termination of early transcription elongation by DSIF:NELF
Reaction: DSIF:NELF:early elongation complex -> DSIF:NELF:early elongation complex
Compartment: nucleoplasm
Where:
  DSIF:NELF:early elongation complex = complex of NELF complex, RNA Pol II (hypophosphorylated) complex bound to DSIF protein
  RNA Pol II (hypophosphorylated) complex bound to DSIF protein = complex of RNA Pol II (hypophosphorylated):capped pre-mRNA complex, DSIF complex
  RNA Pol II (hypophosphorylated):capped pre-mRNA complex = complex of Cap Binding Complex (CBC), capped pre-mRNA, CTDP1, RNA Polymerase II holoenzyme complex (hypophosphorylated):TFIIF complex
  Cap Binding Complex (CBC) = complex of NCBP1, NCBP2
  RNA Polymerase II holoenzyme complex (hypophosphorylated):TFIIF complex = complex of POLR2J, Ghost homologue of POLR2L, POLR2B, Ghost homologue of POLR2G, POLR2F, POLR2H, POLR2D, POLR2C, POLR2K, POLR2E, POLR2I, TFIIF, Ghost homologue of p-S5(CTD)-POLR2A
Evidence (PubMed): 12676794, 10916156
Follows, from another pathway: Formation of DSIF:NELF:early elongation complex (in Formation of the Early Elongation Complex)

10. Formation of FACT complex
Reaction: SSRP1 + supt16h -> FACT complex
Compartment: nucleoplasm
Evidence (PubMed): 9489704, 8370526
Leads on, in another pathway, to: Recruitment of elongation factors to form elongation complex (in Formation of RNA Pol II elongation complex)

11. Formation of NELF complex
Reaction: NELFE + NELFA + NELFB + NELFCD -> NELF complex
Compartment: nucleoplasm
Evidence (PubMed): 10199401
Leads on, in another pathway, to: Formation of DSIF:NELF:early elongation complex (in Formation of the Early Elongation Complex)

12. Abortive Initiation After Second Transition
Reaction: pol II transcription complex containing 4-9 nucleotide long transcript -> TFIIE + TFIIH + RNA Polymerase II (unphosphorylated):TFIIF complex + template DNA:4-9 nucleotide transcript hybrid
Compartment: nucleoplasm
Where:
  pol II transcription complex containing 4-9 nucleotide long transcript = complex of TFIIE, TFIIH, RNA Polymerase II (unphosphorylated):TFIIF complex, template DNA:4-9 nucleotide transcript hybrid
  TFIIE = complex of GTF2E1, GTF2E2
  TFIIH = complex of CAK, ERCC3, Ghost homologue of GTF2H3, ERCC2, GTF2H1, GTF2H2, GTF2H4, GTF2H5
  CAK = complex of MNAT1, CDK7, CCNH
  RNA Polymerase II (unphosphorylated):TFIIF complex = complex of RNA Polymerase II holoenzyme complex (unphosphorylated), TFIIF
  RNA Polymerase II holoenzyme complex (unphosphorylated) = complex of POLR2J, Ghost homologue of POLR2L, POLR2I, POLR2B, Ghost homologue of POLR2G, POLR2F, Ghost homologue of POLR2A, POLR2H, POLR2D, POLR2C, POLR2K, POLR2E
Evidence (PubMed): 1939271

13. Formation of P-TEFb complex
Reaction: CCNT1,CCNT2,CCNK + CDK9 -> P-TEFb complex
Compartment: nucleoplasm
Evidence (PubMed): 11884399
Leads on, in another pathway, to: Hyperphosphorylation (Ser2) of RNA Pol II CTD by P-TEFb complex (in Formation of RNA Pol II elongation complex)

14. Formation of DSIF complex
Reaction: SUPT4H1 + p-SUPT5H -> DSIF complex
Compartment: nucleoplasm
Evidence (PubMed): 9450929
Leads on, in another pathway, to: DSIF complex binds to RNA Pol II (hypophosphorylated) (in Formation of the Early Elongation Complex)

15. Fall Back to Closed Pre-initiation Complex
Reaction: pol II open pre-initiation complex -> pol II closed pre-initiation complex
Compartment: nucleoplasm
Where:
  pol II open pre-initiation complex = complex of GTF2B, TFIIE, TFIIH, RNA Polymerase II (unphosphorylated):TFIIF complex, TFIID, TFIIA, Open DNA -10 to +2 containing RNA Polymerase II promoter
  TFIID = complex of TAF8, Ghost homologue of TAF6, taf9b, TAF5, TAF4, TAF3, Ghost homologue of TBP, TAF10, TAF11, TAF2, TAF7 (taf7L), TAF13, Ghost homologue of TAF4B, TAF12, TAF9B, Ghost homologue of TAF15, TAF1
  TFIIA = complex of Ghost homologue of GTF2A1(275-376), Ghost homologue of GTF2A1(1-274), GTF2A2
  pol II closed pre-initiation complex = complex of TFIIE, TFIIH, pol II promoter:TFIID:TFIIA:TFIIB:Pol II:TFIIF complex
  pol II promoter:TFIID:TFIIA:TFIIB:Pol II:TFIIF complex = complex of pol II promoter:TFIID:TFIIA:TFIIB complex, RNA Polymerase II (unphosphorylated):TFIIF complex
  pol II promoter:TFIID:TFIIA:TFIIB complex = complex of GTF2B, pol II promoter:TFIID complex, TFIIA
  pol II promoter:TFIID complex = complex of DNA containing RNA Polymerase II promoter, TFIID
Evidence (PubMed): 2449431
Follows, from another pathway: RNA Polymerase II Promoter Opening: First Transition (in RNA Polymerase II Transcription Initiation And Promoter Clearance)

Genes (67): aff4, ccnh, ccnk, ccnt2, cdc73, cdk7, cdk9, ctdp1, ctr9, eaf1, eaf2, ell, eloa, elob, eloc, ercc2, ercc3, gtf2a2, gtf2b, gtf2e1, gtf2e2, gtf2f1, gtf2f2, gtf2h1, gtf2h2, gtf2h4, gtf2h5, iws1, leo1, mllt1, mllt3, mnat1, ncbp1, ncbp2, nelfa, nelfb, nelfcd, nelfe, paf1, polr2b, polr2c, polr2d, polr2e, polr2f, polr2h, polr2i, polr2j, polr2k, skic8, ssrp1, supt16h, supt4h1, supt5h, supt6h, taf1, taf10, taf11, taf12, taf13, taf2, taf3, taf4, taf5, taf7L, taf8, taf9b, tcea1